A KEGG organism pathway
Organism: Leadbetterella byssophila (Prokaryotes > Bacteria > Bacteroidota > Leadbetterella)
The steps and any description are KEGG's general ones. This genome's genes are matched to them by orthology.

Genes
Lbys_2620: DNA-directed RNA polymerase subunit beta [K03043; EC 2.7.7.6]
Lbys_2621: DNA-directed RNA polymerase subunit beta' [K03046; EC 2.7.7.6]
Lbys_1803: DNA-directed RNA polymerase subunit alpha [K03040; EC 2.7.7.6]

Name of this pathway: RNA polymerase - Leadbetterella byssophila
KEGG pathway lby03020
Class: Genetic Information Processing > Transcription
